IQSEC1
Organism: Homo sapiens
Evidence: text mining, prediction, high-throughput screens or automatic expansion of pathway diagrams; not curated as such by hand
Identifier: Q6DN90
Protein name: IQ motif and SEC7 domain-containing protein 1

Text-mined or predicted regulation:
- Transcription factors without a cited paper, each regulates transcription of IQSEC1: ADNP, AHR, ARID2, ARID3A, ATF1, ATF2, ATF7, BACH1, BACH2, BATF, BCL11A, BCL6, BHLHE22, BHLHE40, CBX2, CEBPD, CREB1, CREB3, CREB3L1, CREM, CTCFL, CXXC4, E2F5, E2F6, ELF1, ELF3, ERG, ESRRA, FLI1, FOXK2, FOXP1, GABPA, GATA1, GFI1B, HIF1A, HSF1, IKZF1, IRF1, IRF4, KDM5B, KLF1, KLF13, KLF4, LYL1, MAF, MAFB, MAFG, MAFK, MAX, MAZ, MEF2A, MEIS1, MEIS2, MNT, MXI1, MYB, MYC, MYCN, MYNN, MYOD1, NEUROD1, NFE2, NFE2L2, NFIC, NFKB1, NFKB2, NR2F2, NR4A1, NRF1, PAX5, PBX2, PGR, PKNOX1, POU2F2, POU5F1, RARA, RELA, RELB, REST, RUNX2, SIX2, SMAD1, SOX6, SP1, SP4, SPIB, SREBF1, SRF, STAT3, TAL1, TBP, TBX21, TCF12, TCF3, TCF7, TERF1, TFAP4, TWIST1, USF1, USF2, YY1, ZBED1, ZBTB7A, ZEB1, ZEB2, ZKSCAN1, ZNF143, ZNF207, ZNF24, ZNF384, ZNF639, ZNF644, ZNF750, ZNF92 [ReMap, DoRothEA confidence D]; ARNT, CLOCK, GRHL2, KLF9, NR2F1, RUNX3, THAP1 [HOCOMOCO, ReMap, DoRothEA confidence C]; ASCL1, TEAD4 [JASPAR, ReMap, DoRothEA confidence C]; CEBPA, CTCF, EGR1, ESR1, MITF, SPI1, STAT1, TFAP2C, ZNF263 [PAZAR, ReMap, DoRothEA confidence B]; E2F1, E2F4, ETS1, FOS, FOXA1, GATA3, HNF4A, SOX2 [PAZAR, DoRothEA confidence D]; EBF1, JUND [ARACNe-GTEx, ReMap, DoRothEA confidence C]; RUNX1 [HOCOMOCO, PAZAR, ReMap, DoRothEA confidence B]

Intercellular roles and location: intracellular, transmembrane